# Protein modification > targeting peptide maturation > mitochondrion > preprotein processing peptidase (ICP55)

Organism: Asparagus officinalis
Source: MapMan bin assignment (PLAZA 5.0)

Genes assigned to this bin (2):
- evm.TU.AsparagusV1_01.2061.V1.1
- evm.TU.AsparagusV1_08.3248.V1.1

Identifier: 18.11.2.3
Parent bin: Protein modification > targeting peptide maturation > mitochondrion
